A KEGG organism pathway
Organism: Rathayibacter tritici (Prokaryotes > Bacteria > Actinomycetota > Rathayibacter)
The steps and any description are KEGG's general ones. This genome's genes are matched to them by orthology.
Only part of this genome's gene assignments is listed here.

[Genes]
A6122_0979: polyribonucleotide nucleotidyltransferase [K00962; EC 2.7.7.8]
A6122_1164: crossover junction endodeoxyribonuclease RuvC [K01159; EC 3.1.21.10]
A6122_2911: replicative DNA helicase [K02314; EC 5.6.2.3]
A6122_1574: DNA primase [K02316; EC 2.7.7.101]
A6122_1232: DNA polymerase I [K02335; EC 2.7.7.7]
A6122_1130: DNA polymerase III subunit alpha [K02337; EC 2.7.7.7]
A6122_0002: DNA polymerase III subunit beta [K02338; EC 2.7.7.7]
A6122_1601: DNA polymerase III subunit delta [K02340; EC 2.7.7.7]
A6122_2138: DNA polymerase III subunit delta' [K02341; EC 2.7.7.7]
A6122_1272: DNA polymerase III subunit epsilon [K02342; EC 2.7.7.7]
A6122_1814: DNA polymerase III subunit epsilon [K02342; EC 2.7.7.7]
A6122_2165: DNA polymerase III subunit gamma and tau [K02343; EC 2.7.7.7]
A6122_1166: Holliday junction DNA helicase RuvB [K03551; EC 5.6.2.4]
A6122_1582: DNA repair protein RecO [K03584]
A6122_0934: hypothetical protein [K03654; EC 5.6.2.4]
A6122_2501: ATP-dependent DNA helicase RecQ [K03654; EC 5.6.2.4]
A6122_1641: ATP-dependent DNA helicase RecG [K03655; EC 5.6.2.4]
A6122_0665: ATP-dependent DNA helicase PcrA [K03657; EC 5.6.2.4]
A6122_0853: ATP-dependent DNA helicase [K03657; EC 5.6.2.4]
A6122_0856: ATP-dependent DNA helicase [K03657; EC 5.6.2.4]
A6122_1202: preprotein translocase subunit SecA [K04066; EC 5.6.2.4]

Name of this pathway: Homologous recombination - Rathayibacter tritici
KEGG pathway rtn03440
Class: Genetic Information Processing > Replication and repair
